Organism: Candidatus Brevifilum fermentans. Proteins placed by automatic annotation (unreviewed entries).

Member: phosphoenolpyruvate guanylyltransferase (EC 2.7.7.105). Genes: cofC (CFX1CAM_1028, A0A1Y6K354)
  phosphoenolpyruvate + GTP + H(+) = enolpyruvoyl-2-diphospho-5'-guanosine + diphosphate [RHEA:30519]

Pathway: coenzyme F420 biosynthesis (cofactor biosynthesis) in Candidatus Brevifilum fermentans.
